One subsystem of 2739433.3 (emmamglass/ProbioticsAndWomensHealth), a genome-scale metabolic model of Erythrobacter mangrovi: 8 reactions and 28 genes.
The model file names no subsystems; reactions are grouped by the subsystem or pathway that their identifiers have in BiGG, VMH, KEGG or MetaCyc, so a group may be only a fragment of its pathway.
The model names genes by KEGG entries, such as goq:ACH46_10195. These are probably homologs, not this organism's own genes.

reaction | equation | compartment | EC | gene rule | PMID
Hydrogen selenide:NADP+ oxidoreductase | Selenite + 3 NADPH + 4 H+ <-> Selenide + 3 H2O + 3 NADP | cytosol | 1.8.1.-, 1.8.1.9 | goq:ACH46_10195 or emv:HQR01_11920 or ctm:Cabther_A1721 or kol:Kole_0306 or sali:L593_11230 or salr:FQU85_11905 or moo:BWL13_01918 or mea:Mex_1p4813 or tfa:BW733_11380 or halu:HUG12_12835 | -
Selenide,Water Dikinase | H2O + ATP + Selenide <-> Selenophosphate + Phosphate + AMP + H+ | cytosol | 2.7.9.3 | tni:TVNIR_2414 or bmed:GYM46_14115 | -
methaneselenol:NADP+ oxidoreductase | Methylselenic acid + 2 NADPH + 3 H+ <-> Methaneselenol + 2 H2O + 2 NADP | cytosol | 1.8.1.9 | goq:ACH46_10195 or emv:HQR01_11920 or ctm:Cabther_A1721 or kol:Kole_0306 or sali:L593_11230 or salr:FQU85_11905 or moo:BWL13_01918 or mea:Mex_1p4813 or tfa:BW733_11380 or halu:HUG12_12835 | -
Selenomethionine methanethiol-lyase (deaminating) | Selenomethionine + H2O <-> Methaneselenol + NH3 + 2-Oxobutyrate | cytosol | 4.4.1.1, 4.4.1.11 | emv:HQR01_03295 | -
ATP:selenate adenylyltransferase | Selenate + ATP <-> PPi + Adenylylselenate | cytosol | 2.7.7.4 | emv:HQR01_14215 or emv:HQR01_14220 or taz:TREAZ_1731 or satk:SA2016_3152 or pmob:HG718_01310 or anc:GBB76_10480 or cdq:BOQ54_18705 or bra:BRADO1063 | -
O-phosphorylhomoserine phosphate-lyase (adding selenocysteine) | O-Phosphorylhomoserine + Selenocysteine <-> Phosphate + Selenocystathionine | cytosol | 2.5.1.48 | sdx:C4B68_14750 | -
Selenocystathionine L-homocysteine-lyase (deaminating) | Selenocystathionine + H2O <-> Selenohomocysteine + NH3 + Pyruvate | cytosol | 4.4.1.8 | emv:HQR01_01320 | -
5-methyltetrahydropteroyltri-L-glutamate:L-selenohomocysteine Se-methyltransferase | 5-Methyltetrahydropteroyltri-L-glutamate + Selenohomocysteine <-> Tetrahydropteroyltri-L-glutamate + Selenomethionine | cytosol | 2.1.1.13, 2.1.1.14 | daa:AKL17_2636 or ial:IALB_3192 or emv:HQR01_12705 or kan:IMCC3317_37450 or emv:HQR01_12710 | -

Genes: goq:ACH46_10195, emv:HQR01_11920, ctm:Cabther_A1721, kol:Kole_0306, sali:L593_11230, salr:FQU85_11905, moo:BWL13_01918, mea:Mex_1p4813, tfa:BW733_11380, halu:HUG12_12835, emv:HQR01_01320, emv:HQR01_14215, emv:HQR01_14220, taz:TREAZ_1731, satk:SA2016_3152, pmob:HG718_01310, anc:GBB76_10480, cdq:BOQ54_18705, bra:BRADO1063, daa:AKL17_2636, ial:IALB_3192, emv:HQR01_12705, kan:IMCC3317_37450, emv:HQR01_12710, sdx:C4B68_14750, tni:TVNIR_2414, bmed:GYM46_14115, emv:HQR01_03295

Subsystem: Selenocompound metabolism